GLT6D1: predicted functional interactions
Reactome functional interaction network. Organism: Homo sapiens.

GLT6D1 has a predicted functional interaction (classifier score) with GLB1L2 (0.91).